One subsystem of AGORA2 Coprococcus eutactus ERR1022301, a genome-scale metabolic model of Coprococcus eutactus ERR1022301, version 2.01: 7 reactions and 7 genes.

reaction | equation | compartment | EC | gene rule | PMID
Erythrose 4-phosphate dehydrogenase | D-Erythrose 4-phosphate + H2O + NAD+ <-> 4-Phospho-D-erythronate + 2 H+ + NADH | cytosol | 1.2.1.72 | ERR1022301.contigs.RAST.CDS.1398 | -
Pyridoxine biosynthesis glutamine amidotransferase | Glyceraldehyde 3-phosphate + L-glutamine + D-ribulose 5-phosphate(2-) -> L-glutamate + 3 H2O + H+ + phosphate + Pyridoxal 5-phosphate | cytosol | 2.4.2.- | ERR1022301.contigs.RAST.CDS.2252 or ERR1022301.contigs.RAST.CDS.2251 | -
O-Phospho-4-hydroxy-L-threonine:2-oxoglutarate aminotransferase | L-glutamate + 2-Oxo-3-hydroxy-4-phosphobutanoate <-> 2-Oxoglutarate + O-Phospho-4-hydroxy-L-threonine | cytosol | 2.6.1.52 | ERR1022301.contigs.RAST.CDS.1329 | -
4-Hydroxy-L-threonine synthase | H2O + O-Phospho-4-hydroxy-L-threonine -> 4-Hydroxy-L-threonine + phosphate | cytosol | 4.2.3.1 | ERR1022301.contigs.RAST.CDS.2372 | -
Pyridoxamine Kinase | ATP + Pyridoxamine -> ADP + H+ + Pyridoxamine 5-phosphate | cytosol | 2.7.1.35 | ERR1022301.contigs.RAST.CDS.1118 or ERR1022301.contigs.RAST.CDS.1107 | -
Pyridoxal Kinase | ATP + Pyridoxal -> ADP + H+ + Pyridoxal 5-phosphate | cytosol | 2.7.1.35 | ERR1022301.contigs.RAST.CDS.1118 or ERR1022301.contigs.RAST.CDS.1107 | -
Pyridoxine Kinase | ATP + Pyridoxine -> ADP + H+ + Pyridoxine 5-phosphate | cytosol | 2.7.1.35 | ERR1022301.contigs.RAST.CDS.1118 or ERR1022301.contigs.RAST.CDS.1107 | -

Genes: ERR1022301.contigs.RAST.CDS.2372, ERR1022301.contigs.RAST.CDS.1398, ERR1022301.contigs.RAST.CDS.1329, ERR1022301.contigs.RAST.CDS.2252, ERR1022301.contigs.RAST.CDS.2251, ERR1022301.contigs.RAST.CDS.1118, ERR1022301.contigs.RAST.CDS.1107

Subsystem: Vitamin B6 metabolism